Clusters of the STRING functional association network
Organism: Aegilops tauschii

Mixed, incl. Cytokinin dehydrogenase activity, and Iron import into cell: A0A452XEM4 (Cytokin-bind domain-containing protein); A0A452YGR7 (FAD-binding PCMH-type domain-containing protein); A0A453BI59 (Uncharacterized protein); A0A453CYF8 (FAD-binding PCMH-type domain-containing protein); A0A453D311 (Uncharacterized protein); A0A453EDQ9 (FAD-binding PCMH-type domain-containing protein); A0A453NSC2 (FAD-binding PCMH-type domain-containing protein); A0A453QE66 (Uncharacterized protein); A0A453QQ14 (Uncharacterized protein); A0A453QRJ4 (Uncharacterized protein); A0A453SCL1 (FAD-binding PCMH-type domain-containing protein); A0A453SMF1 (Uncharacterized protein)
Mixed, incl. Interconversion of 2-oxoglutarate and 2-hydroxyglutarate, and Cytokinin dehydrogenase activity: A0A453CYF8 (FAD-binding PCMH-type domain-containing protein); A0A453EDQ9 (FAD-binding PCMH-type domain-containing protein); A0A453QE66 (Uncharacterized protein); A0A453QRJ4 (Uncharacterized protein); A0A453SCL1 (FAD-binding PCMH-type domain-containing protein); A0A453SMF1 (Uncharacterized protein)
